Organism: Brachypodium distachyon
Source: BrachyCyc Gramene table (computationally predicted pathway/genome database)

Reactions in order:
1. L-quinate + (E)-4-coumaroyl-CoA => trans-5-O-(4-coumaroyl)-D-quinate + coenzyme A (EC 2.3.1.133)
   enzyme: transferase activity, transferring acyl groups other than amino-acyl groups, encoded by BRADI3G48530, BRADI5G14720, BRADI5G01240
2. H+ + trans-5-O-(4-coumaroyl)-D-quinate + dioxygen + NADPH => chlorogenate + H2O + NADP+ (EC 1.14.13.36)
   enzyme: heme binding, encoded by BRADI2G21300
3. shikimate + (E)-4-coumaroyl-CoA => 4-coumaroylshikimate + coenzyme A (EC 2.3.1.133)
   enzyme: transferase activity, transferring acyl groups other than amino-acyl groups, encoded by BRADI3G48530, BRADI5G14720, BRADI5G01240
4. 4-coumaroylshikimate + NADPH + dioxygen + H+ => 5-O-caffeoylshikimate + NADP+ + H2O (EC 1.14.13.36)
   enzyme: heme binding, encoded by BRADI2G21300

Genes (4): BRADI3G48530, BRADI5G14720, BRADI5G01240, BRADI2G21300

Pathway name: chlorogenic acid biosynthesis II

Identifier: PWY-6040
Pathway class: Cinnamate Biosynthesis
Evidence in the reference record: computational

Summary (from the reference record of this pathway):
Chlorogenic acid 5-O-caffeoyl-D-quinic acid of the most widespread hydroxycinnamic acid derivatives in the plant kingdom. Their physiological roles include defense, disease resistance and role in growth regulation [PMID 2821918]. The reaction is strictly dependent on molecular oxygen and on NADPH as reducing cofactor. only one enzyme species which is responsible for the hydroxylation of the 5-O-(4-coumaric) esters of both D-quinate and shikimate. The activity of this enzyme is greatly increased by in vivo irradiation of the cells with blue/uv light. Biosynthesis of the predominant caffeic acid conjugates in carrot Daucus carota cells occurs via the corresponding 4-coumaric acid esters. Thus, in this system, 5-O-(4-coumaroyl)-D-quinate can be seen as the final intermediate in the chlorogenic acid pathway.
